Pathway: Glutathione metabolism - Micrococcus porci
KEGG pathway mpor00480
Organism: Micrococcus porci (Prokaryotes > Bacteria > Actinomycetota > Micrococcus)
The steps and any description are KEGG's general ones. This genome's genes are matched to them by orthology.
Class: Metabolism > Metabolism of other amino acids

Glutathione biosynthesis, glutamate => glutathione (module M00118, partly present)
Step 1: L-Glutamate => gamma-L-Glutamyl-L-cysteine. ATP + L-Glutamate + L-Cysteine <=> ADP + Orthophosphate + gamma-L-Glutamyl-L-cysteine (R00894, EC 6.3.2.2). Catalysed by glutamate---cysteine ligase / carboxylate-amine ligase: KW076_05725.
Step 2: gamma-L-Glutamyl-L-cysteine => Glutathione. ATP + gamma-L-Glutamyl-L-cysteine + Glycine <=> ADP + Orthophosphate + Glutathione (R00497, EC 6.3.2.3). Catalysed by glutathione synthase: KW076_09420.

Further reactions
* 5-Oxoproline => L-Glutamate. ATP + 5-Oxoproline + 2 H2O <=> ADP + Orthophosphate + L-Glutamate (R00251, EC 3.5.2.9). Catalysed by 5-oxoprolinase (ATP-hydrolysing) subunit A: KW076_04425.
* Cys-Gly => Glycine + L-Cysteine. Cys-Gly + H2O <=> L-Cysteine + Glycine (R00899, EC 3.4.11.1, 3.4.11.2). Catalysed by leucyl aminopeptidase: KW076_07360; aminopeptidase N: pepN (KW076_08200), pepN (KW076_09380).
* R-S-Cysteinylglycine => S-Substituted L-cysteine + Glycine. R-S-Cysteinylglycine + H2O <=> S-Substituted L-cysteine + Glycine (R04951, EC 3.4.11.1, 3.4.11.2). Catalysed by leucyl aminopeptidase: KW076_07360; aminopeptidase N: pepN.
* NADP+ => NADPH. Isocitrate + NADP+ <=> 2-Oxoglutarate + CO2 + NADPH + H+ (R00267, EC 1.1.1.42). Catalysed by isocitrate dehydrogenase: KW076_12135.
* NADP+ => NADPH. 6-Phospho-D-gluconate + NADP+ <=> D-Ribulose 5-phosphate + CO2 + NADPH + H+ (R01528, EC 1.1.1.44). Catalysed by 6-phosphogluconate dehydrogenase: gndA (KW076_09570).
* NADP+ => NADPH. beta-D-Glucose 6-phosphate + NADP+ <=> D-Glucono-1,5-lactone 6-phosphate + NADPH + H+ (R02736, EC 1.1.1.363, 1.1.1.49). Catalysed by glucose-6-phosphate 1-dehydrogenase: KW076_05080, zwf (KW076_08330).

Compounds on the reference map, across all species
NADPH; NADP+; Acetyl-CoA; L-Glutamate; Glycine; Glutathione; Ascorbate; L-Ornithine; L-Cysteine; Glutathione disulfide; Putrescine; L-Amino acid; Spermidine; gamma-L-Glutamyl-L-cysteine; Spermine; RX; Cys-Gly; Cadaverine; 5-Oxoproline; Trypanothione; R-S-Glutathione; Trypanothione disulfide; Bis-gamma-glutamylcystine; (5-L-Glutamyl)-L-amino acid; Dehydroascorbate; S-Substituted L-cysteine; S-Substituted N-acetyl-L-cysteine; R-S-Cysteinylglycine; Glutathionylspermidine; Glutathionylspermine; Bis(glutathionyl)spermine; Bis(glutathionyl)spermine disulfide; Aminopropylcadaverine; Glutathionylaminopropylcadaverine; Homotrypanothione; Homotrypanothione disulfide; Tryparedoxin; Tryparedoxin disulfide

Related pathways
* Arginine biosynthesis; Alanine, aspartate and glutamate metabolism; Cysteine and methionine metabolism; Taurine and hypotaurine metabolism
